Pyridoxal 5'-phosphate salvage in Actinobacillus indolicus

Class: Cofactor metabolism. Proteins placed by automatic annotation (unreviewed entries).

Sub-pathway: pyridoxal 5'-phosphate from pyridoxal
Step 1 of 1: pyridoxal kinase (EC 2.7.1.35). Genes: pdxY (EXH44_05760, A0A4P7CIF2)
  pyridoxal + ATP = pyridoxal 5'-phosphate + ADP + H(+) [RHEA:10224]
